Chorismate biosynthesis in Megasphaera elsdenii DSM 20460

Class: Metabolic intermediate biosynthesis. Proteins placed by automatic annotation (unreviewed entries).

Sub-pathway: chorismate from D-erythrose 4-phosphate and phosphoenolpyruvate
Step 1 of 7: 3-deoxy-7-phosphoheptulonate synthase (EC 2.5.1.54). Genes: MELS_0968 (G0VP12)
  D-erythrose 4-phosphate + phosphoenolpyruvate + H2O = 7-phospho-2-dehydro-3-deoxy-D-arabino-heptonate + phosphate [RHEA:14717]
Step 2 of 7: 3-dehydroquinate synthase (EC 4.2.3.4). Genes: aroB (MELS_0282, G0VLC5)
  7-phospho-2-dehydro-3-deoxy-D-arabino-heptonate = 3-dehydroquinate + phosphate [RHEA:21968]
Step 3 of 7: 3-dehydroquinate dehydratase (EC 4.2.1.10). Genes: aroD (MELS_0275, G0VLB8)
  3-dehydroquinate = 3-dehydroshikimate + H2O [RHEA:21096]
Step 4 of 7: shikimate dehydrogenase (NADP(+)) (EC 1.1.1.25). Genes: aroE (MELS_0278, G0VLC1)
  shikimate + NADP(+) = 3-dehydroshikimate + NADPH + H(+) [RHEA:17737]
Step 5 of 7: shikimate kinase (EC 2.7.1.71). Genes: aroK (MELS_0277, G0VLC0), aroK (MELS_1876, G0VS54)
  shikimate + ATP = 3-phosphoshikimate + ADP + H(+) [RHEA:13121]
Step 6 of 7: 3-phosphoshikimate 1-carboxyvinyltransferase (EC 2.5.1.19). Genes: aroA (MELS_0281, G0VLC4)
  3-phosphoshikimate + phosphoenolpyruvate = 5-O-(1-carboxyvinyl)-3-phosphoshikimate + phosphate [RHEA:21256]
Step 7 of 7: chorismate synthase (EC 4.2.3.5). Genes: aroC (MELS_0280, G0VLC3)
  5-O-(1-carboxyvinyl)-3-phosphoshikimate = chorismate + phosphate [RHEA:21020]
